Pathway: Biotin metabolism - Bombus vancouverensis nearcticus
KEGG pathway bvan00780
Organism: Bombus vancouverensis nearcticus (Eukaryotes > Animals > Insects > Hymenoptera)
Genes are placed on KEGG's reference pathway by orthology. The organism may not use every step.
Class: Metabolism > Metabolism of cofactors and vitamins

Biotin (vitamin H or vitamin B7) is the essential cofactor of biotin-dependent carboxylases, such as pyruvate carboxylase and acetyl-CoA carboxylase. Mammals cannot synthesize biotin, while in bacteria, fungi, and plants it is synthesized from pimelate thioester through different pathways. In E. coli and many organisms, pimelate thioester is derived from malonyl-ACP. The pathway starts with the methylation to malonyl-ACP methyl ester, followed by the fatty acid chain elongation cycle to form pimeloyl-ACP methyl ester, which is then demethylated to form pimeloyl-ACP. Pimeloyl-ACP is converted to biotin through the final four steps in the biotin bicyclic ring assembly, which are conserved among biotin-producing organisms. In B. subtilis, biotin is derived from pimeloyl-ACP formed by oxidative cleavage of long-chain acyl-ACPs. Some bacteria synthesize biotin from pimeloyl-CoA derived from pimelate. Biotin is covalently attached to biotin-dependent carboxylase by biotin protein ligase, also known as holocarboxylase synthase in mammals, to form an active holocarboxylase. After degradation of the biotinylated carboxylase into biocytin, it is further degraded by biotinidase to release free biotin, which is recycled in holocarboxylase synthesis. Biotin is catabolized by beta-oxidation of the valeric acid side chain or oxidation of sulfur in the heterocyclic ring.

Reactions:
- Malonyl-[acp] methyl ester => 3-Ketoglutaryl-[acp] methyl ester. Malonyl-[acp] methyl ester + Malonyl-[acyl-carrier protein] <=> 3-Ketoglutaryl-[acp] methyl ester + CO2 + Acyl-carrier protein (R10115, EC 2.3.1.179). Catalysed by 3-oxoacyl-[acyl-carrier-protein] synthase II: 117165899.
- Glutaryl-[acp] methyl ester => 3-Ketopimeloyl-[acp] methyl ester. Glutaryl-[acp] methyl ester + Malonyl-[acyl-carrier protein] <=> 3-Ketopimeloyl-[acp] methyl ester + CO2 + Acyl-carrier protein (R10119, EC 2.3.1.179). Catalysed by 3-oxoacyl-[acyl-carrier-protein] synthase II: 117165899.
- Biotin => Biotinyl-5'-AMP. ATP + Biotin <=> Diphosphate + Biotinyl-5'-AMP (R01074, EC 6.3.4.10, 6.3.4.11, 6.3.4.15, 6.3.4.9). Catalysed by biotin---protein ligase: Hcs (117155110).
- Biotinyl-5'-AMP => Holo-[carboxylase]. Biotinyl-5'-AMP + Apo-[carboxylase] <=> AMP + Holo-[carboxylase] (R05145, EC 6.3.4.10, 6.3.4.11, 6.3.4.15, 6.3.4.9). Catalysed by biotin---protein ligase: Hcs.
